# Cell cycle organisation > mitosis and meiosis > sister chromatid separation > meiosis II spindle orientation

Organism: Erigeron canadensis
Source: MapMan bin assignment (PLAZA 5.0)

Cell cycle organisation > mitosis and meiosis > sister chromatid separation > meiosis II spindle orientation > regulatory protein (JASON) (2):
ECA233G2088, ECA246G2799

Cell cycle organisation > mitosis and meiosis > sister chromatid separation > meiosis II spindle orientation > regulatory protein (PS1) (1):
ECA232G2172

Identifier: 13.3.4.6
Parent bin: Cell cycle organisation > mitosis and meiosis > sister chromatid separation
Child terms with annotated genes: Cell cycle organisation > mitosis and meiosis > sister chromatid separation > meiosis II spindle orientation > regulatory protein (JASON) (2); Cell cycle organisation > mitosis and meiosis > sister chromatid separation > meiosis II spindle orientation > regulatory protein (PS1) (1)
